Aromatic Compounds Degradation, B Ketoadipate pathway in Apibacter mensalis R 53146
Subsystem of EMBL GEMs Apibacter mensalis R 53146, a genome-scale metabolic model of Apibacter mensalis R 53146. It holds 6 reactions and 1 gene.
The model file names no subsystems; reactions are grouped by the subsystem or pathway that their identifiers have in BiGG, VMH, KEGG or MetaCyc, so a group may be only a fragment of its pathway.

1. Dehydroshikimate dehydratase, EC 4.2.1.118
   3-Dehydroshikimate → H2O + 3,4-Dihydroxybenzoate  (cytosol)

2. Protocatechuate 3 4 dioxygenase, EC 1.13.11.3
   O2 + 3,4-Dihydroxybenzoate → 2 H+ + Cis,cis-Butadiene-1,2,4-tricarboxylate  (cytosol)

3. MUCCY kt, EC 5.5.1.2
   H+ + Cis,cis-Butadiene-1,2,4-tricarboxylate → 4-Carboxymuconolactone  (cytosol)

4. 4CMLCL kt, EC 4.1.1.44
   H+ + 4-Carboxymuconolactone → CO2 + 5-Oxo-4,5-dihydrofuran-2-acetate  (cytosol)

5. 3-oxoadipate enol-lactone hydrolase, EC 3.1.1.24
   H2O + 5-Oxo-4,5-dihydrofuran-2-acetate → H+ + 3-Oxoadipate  (cytosol)
   Genes: WP_055424981.1

6. 3-oxoadipate CoA-transferase, EC 2.8.3.6
   Succinyl-CoA + 3-Oxoadipate → 3-Oxoadipyl-CoA + Succinate  (cytosol)